EMBL GEMs Novosphingobium capsulatum NBRC 12533: Vitamins and Cofactor Biosynthesis
Organism: Novosphingobium capsulatum NBRC 12533
6 reactions and 4 genes.
The model file names no subsystems; reactions are grouped by the subsystem or pathway that their identifiers have in BiGG, VMH, KEGG or MetaCyc, so a group may be only a fragment of its pathway.

1. Acyl Carrier Protein Synthase, EC 3.6.1.-
   CoA + H2O => 2 H+ + Pantetheine 4'-phosphate + Adenosine 3',5'-bisphosphate  (cytosol)
   Genes: WP_062781678.1

2. Oxygen Independent coproporphyrinogen-III oxidase
   2 S-Adenosyl-L-methionine + Coproporphyrinogen III + 2 NADPH + 2 Ferredoxin (oxidized form 4:2) => 2 CO2 + 2 5'-Deoxyadenosine + 2 H+ + 2 L-Methionine + 2 NADP+ + Protoporphyrinogen IX + 2 Ferredoxin (reduced form 4:2)  (cytosol)
   Genes: WP_062782358.1

3. Hydroxymethylpyrimidine kinase (CTP)
   4-Amino-5-hydroxymethyl-2-methylpyrimidine + CTP => 4-Amino-2-methyl-5-phosphomethylpyrimidine + CDP + H+  (cytosol)
   Genes: WP_062788622.1

4. Hydroxymethylpyrimidine kinase (UTP)
   4-Amino-5-hydroxymethyl-2-methylpyrimidine + UTP => 4-Amino-2-methyl-5-phosphomethylpyrimidine + H+ + UDP  (cytosol)
   Genes: WP_062788622.1

5. Hydroxymethylpyrimidine kinase (GTP)
   4-Amino-5-hydroxymethyl-2-methylpyrimidine + GTP => 4-Amino-2-methyl-5-phosphomethylpyrimidine + GDP + H+  (cytosol)
   Genes: WP_062788622.1

6. Phosphopantothenate-cysteine ligase, EC 6.3.2.5
   D-4'-Phosphopantothenate + CTP + L-Cysteine => N-((R)-4-Phosphopantothenoyl)-L-cysteine + CDP + H+ + Phosphate  (cytosol)
   Genes: WP_062783103.1